Organism: Polymorphobacter multimanifer. Proteins placed by automatic annotation (unreviewed entries).

Sub-pathway: L-homocysteine from O-succinyl-L-homoserine
Step 1 of 1. Genes: metZ (FHS79_002213, A0A841L8W0)
  O-succinyl-L-homoserine + hydrogen sulfide = L-homocysteine + succinate [RHEA:27826]

Sub-pathway: L-homoserine from L-aspartate
Step 1 of 3: aspartate kinase (EC 2.7.2.4). Genes: FHS79_001196 (A0A841L344)
  L-aspartate + ATP = 4-phospho-L-aspartate + ADP [RHEA:23776]
Step 2 of 3: aspartate-semialdehyde dehydrogenase (EC 1.2.1.11). Genes: asd (FHS79_000539, A0A841L970)
  L-aspartate 4-semialdehyde + phosphate + NADP(+) = 4-phospho-L-aspartate + NADPH + H(+) [RHEA:24284]

Sub-pathway: O-acetyl-L-homoserine from L-homoserine
Step 1 of 1: homoserine O-acetyltransferase (EC 2.3.1.31). Genes: metXA (FHS79_001861, A0A841LEU9)
  L-homoserine + acetyl-CoA = O-acetyl-L-homoserine + CoA [RHEA:13701]

Not placed at a step:
Other members. Genes: FHS79_000908 (A0A841L2U8)

Pathway: L-methionine biosynthesis via de novo pathway (amino-acid biosynthesis) in Polymorphobacter multimanifer.
